A KEGG organism pathway
Organism: Candidatus Competibacteraceae bacterium Lyne_18-Q3-R50-59_BATAC.383_cln (Prokaryotes > Bacteria > other Gammaproteobacteria > unclassified Gammaproteobacteria)
The steps and any description are KEGG's general ones. This genome's genes are matched to them by orthology.
Only part of this genome's gene assignments is listed here.

[Reactions]
- L-Leucine <=> 4-Methyl-2-oxopentanoate. L-Leucine + 2-Oxoglutarate <=> 4-Methyl-2-oxopentanoate + L-Glutamate (R01090, EC 2.6.1.42). Catalysed by branched-chain amino acid aminotransferase: IPM89_13225.
- Enzyme N6-(dihydrolipoyl)lysine => Enzyme N6-(lipoyl)lysine. Enzyme N6-(dihydrolipoyl)lysine + NAD+ <=> Enzyme N6-(lipoyl)lysine + NADH + H+ (R07618, EC 1.8.1.4). Catalysed by dihydrolipoyl dehydrogenase: lpdA (IPM89_11715).
- (R)-Methylmalonyl-CoA <=> Succinyl-CoA (R00833, EC 5.4.99.2). Catalysed by methylmalonyl-CoA mutase: scpA (IPM89_03310).
- (S)-2-Methylbutanoyl-CoA => 2-Methylbut-2-enoyl-CoA. (S)-2-Methylbutanoyl-CoA + Acceptor <=> 2-Methylbut-2-enoyl-CoA + Reduced acceptor (R03172, EC 1.3.8.1). Catalysed by butyryl-CoA dehydrogenase: IPM89_08950.
- Acetyl-CoA <=> Acetoacetyl-CoA. 2 Acetyl-CoA <=> CoA + Acetoacetyl-CoA (R00238, EC 2.3.1.9). Catalysed by acetyl-CoA C-acetyltransferase: IPM89_05770, IPM89_11960.
- 2-Methylpropanoyl-CoA => 2-Methylprop-2-enoyl-CoA. 2-Methylpropanoyl-CoA + Acceptor <=> 2-Methylprop-2-enoyl-CoA + Reduced acceptor (R02661, EC 1.3.8.1). Catalysed by butyryl-CoA dehydrogenase: IPM89_08950.
- Acetoacetate => Acetoacetyl-CoA. ATP + Acetoacetate + CoA <=> AMP + Diphosphate + Acetoacetyl-CoA (R01357, EC 6.2.1.16). Catalysed by acetoacetyl-CoA synthetase: IPM89_09045.
- L-Valine <=> 3-Methyl-2-oxobutanoic acid. L-Valine + 2-Oxoglutarate <=> 3-Methyl-2-oxobutanoic acid + L-Glutamate (R01214, EC 2.6.1.42). Catalysed by branched-chain amino acid aminotransferase: IPM89_13225.
- L-Isoleucine <=> (S)-3-Methyl-2-oxopentanoic acid. L-Isoleucine + 2-Oxoglutarate <=> (S)-3-Methyl-2-oxopentanoic acid + L-Glutamate (R02199, EC 2.6.1.42). Catalysed by branched-chain amino acid aminotransferase: IPM89_13225.
- L-3-Aminoisobutanoate <=> (S)-Methylmalonate semialdehyde. L-3-Aminoisobutanoate + 2-Oxoglutarate <=> (S)-Methylmalonate semialdehyde + L-Glutamate (R04188, EC 2.6.1.22). Catalysed by 4-aminobutyrate aminotransferase / (S)-3-amino-2-methylpropionate transaminase / 5-aminovalerate transaminase: gabT (IPM89_07815).

The pathway described above: Valine, leucine and isoleucine degradation - Candidatus Competibacteraceae bacterium Lyne_18-Q3-R50-59_BATAC.383_cln
KEGG pathway cbly00280
Class: Metabolism > Amino acid metabolism
